Zymosterol biosynthesis in Nyctereutes procyonoides

Class: Steroid biosynthesis. Proteins placed by automatic annotation (unreviewed entries).

Sub-pathway: zymosterol from lanosterol
Step 5 of 6: 3beta-hydroxysteroid 3-dehydrogenase (EC 1.1.1.270); 3beta-(or 20alpha)-hydroxysteroid dehydrogenase (EC 1.1.1.210); 17beta-estradiol 17-dehydrogenase (EC 1.1.1.62). Genes: NYPRO_LOCUS12742 (A0A811YU42)
  a 3beta-hydroxysteroid + NADP(+) = a 3-oxosteroid + NADPH + H(+) [RHEA:34787]
  3-dehydro-4alpha-methylzymosterol + NADPH + H(+) = 4alpha-methylzymosterol + NADP(+) [RHEA:36379]
  5alpha-androstane-3beta,17beta-diol + NADP(+) = 17beta-hydroxy-5alpha-androstan-3-one + NADPH + H(+) [RHEA:16297]
  4alpha-methyl-5alpha-cholest-7-en-3beta-ol + NADP(+) = 4alpha-methyl-5alpha-cholest-7-en-3-one + NADPH + H(+) [RHEA:18409]
  17beta-estradiol + NADP(+) = estrone + NADPH + H(+) [RHEA:24616]
  5alpha-cholest-8-en-3-one + NADPH + H(+) = 5alpha-cholest-8-en-3beta-ol + NADP(+) [RHEA:46852]
  4alpha-methyl-5alpha-cholest-8-en-3-one + NADPH + H(+) = 4alpha-methyl-5alpha-cholest-8-en-3beta-ol + NADP(+) [RHEA:46832]
  zymosterone + NADPH + H(+) = zymosterol + NADP(+) [RHEA:33459]
